A KEGG organism pathway
Organism: Ectopseudomonas alcaliphila (Prokaryotes > Bacteria > other Gammaproteobacteria > Ectopseudomonas)
The steps and any description are KEGG's general ones. This genome's genes are matched to them by orthology.

[Reactions]
* 1D-myo-Inositol 3-phosphate => myo-Inositol. 1D-myo-Inositol 3-phosphate + H2O <=> myo-Inositol + Orthophosphate (R01187, EC 3.1.3.25). Catalysed by myo-inositol-1(or 4)-monophosphatase: UYA_18120.
* Inositol 1-phosphate => myo-Inositol. Inositol 1-phosphate + H2O <=> myo-Inositol + Orthophosphate (R01185, EC 3.1.3.25). Catalysed by myo-inositol-1(or 4)-monophosphatase: UYA_18120.
* 3-Oxopropanoate => Acetyl-CoA. 3-Oxopropanoate + CoA + NAD+ <=> Acetyl-CoA + CO2 + NADH + H+ (R00705, EC 1.2.1.18, 1.2.1.27). Catalysed by malonate-semialdehyde dehydrogenase (acetylating) / methylmalonate-semialdehyde dehydrogenase: UYA_07225, UYA_19275.
* 3-Oxopropanoate => Acetyl-CoA. 3-Oxopropanoate + CoA + NADP+ <=> Acetyl-CoA + CO2 + NADPH + H+ (R00706, EC 1.2.1.18). Catalysed by malonate-semialdehyde dehydrogenase (acetylating) / methylmalonate-semialdehyde dehydrogenase: UYA_07225, UYA_19275.
* Glycerone phosphate => D-Glyceraldehyde 3-phosphate. D-Glyceraldehyde 3-phosphate <=> Glycerone phosphate (R01015, EC 5.3.1.1). Catalysed by triosephosphate isomerase (TIM): UYA_18825.
* myo-Inositol 4-phosphate => myo-Inositol. myo-Inositol 4-phosphate + H2O <=> myo-Inositol + Orthophosphate (R01186, EC 3.1.3.25). Catalysed by myo-inositol-1(or 4)-monophosphatase: UYA_18120.

The pathway described above: Inositol phosphate metabolism - Ectopseudomonas alcaliphila
KEGG pathway pall00562
Class: Metabolism > Carbohydrate metabolism
